Pathway: O-Antigen nucleotide sugar biosynthesis - Eubacterium ventriosum
KEGG pathway evn00541
Organism: Eubacterium ventriosum (Prokaryotes > Bacteria > Clostridia > Eubacterium)
The steps and any description are KEGG's general ones. This genome's genes are matched to them by orthology.
Class: Metabolism > Glycan biosynthesis and metabolism

Reactions
* dTDP-glucose => dTDP-4-oxo-6-deoxy-D-glucose. dTDP-glucose <=> dTDP-4-oxo-6-deoxy-D-glucose + H2O (R06513, EC 4.2.1.46). Catalysed by dTDP-glucose 4,6-dehydratase: rfbB (NQ558_02950).
* N-Acetyl-alpha-D-glucosamine 1-phosphate => UDP-N-acetyl-alpha-D-glucosamine. UTP + N-Acetyl-alpha-D-glucosamine 1-phosphate <=> Diphosphate + UDP-N-acetyl-alpha-D-glucosamine (R00416, EC 2.7.7.23). Catalysed by bifunctional UDP-N-acetylglucosamine pyrophosphorylase / glucosamine-1-phosphate N-acetyltransferase: NQ558_07540.

Other genes on the map
* galE (NQ558_00890): UDP-glucose 4-epimerase GalE [K01784; EC 5.1.3.2]
* glf (NQ558_01285): UDP-galactopyranose mutase [K01854; EC 5.4.99.9]
* manA (NQ558_02060): mannose-6-phosphate isomerase, class I [K01809; EC 5.3.1.8]
